L-methionine biosynthesis via de novo pathway in Microvirga lupini

Class: Amino-acid biosynthesis. Proteins placed by automatic annotation (unreviewed entries).

Sub-pathway: L-homocysteine from O-succinyl-L-homoserine
Step 1 of 1. Genes: metZ (FHR70_004763, A0A7W4VRF9)
  O-succinyl-L-homoserine + hydrogen sulfide = L-homocysteine + succinate [RHEA:27826]

Sub-pathway: L-homoserine from L-aspartate
Step 1 of 3: aspartate kinase (EC 2.7.2.4). Genes: FHR70_000177 (A0A7W4YU69)
  L-aspartate + ATP = 4-phospho-L-aspartate + ADP [RHEA:23776]
Step 2 of 3: aspartate-semialdehyde dehydrogenase (EC 1.2.1.11). Genes: asd (FHR70_004293, A0A7W4YY25)
  L-aspartate 4-semialdehyde + phosphate + NADP(+) = 4-phospho-L-aspartate + NADPH + H(+) [RHEA:24284]

Sub-pathway: L-methionine from L-homocysteine (MetH route)
Step 1 of 1: methionine synthase (EC 2.1.1.13). Genes: FHR70_001062 (A0A7W4YV37)
  (6S)-5-methyl-5,6,7,8-tetrahydrofolate + L-homocysteine = (6S)-5,6,7,8-tetrahydrofolate + L-methionine [RHEA:11172]

Sub-pathway: O-acetyl-L-homoserine from L-homoserine
Step 1 of 1: homoserine O-acetyltransferase (EC 2.3.1.31). Genes: metXA (FHR70_000138, A0A7W4VH50)
  L-homoserine + acetyl-CoA = O-acetyl-L-homoserine + CoA [RHEA:13701]

Not placed at a step:
Other members. Genes: FHR70_002422 (A0A7W4YWC0)
